Urea cycle in Neolamprologus brichardi

Class: Nitrogen metabolism. Proteins placed by automatic annotation (unreviewed entries).

Sub-pathway: (N(omega)-L-arginino)succinate from L-aspartate and L-citrulline
Step 1 of 1: argininosuccinate synthase (EC 6.3.4.5). Genes: ENSNBRG00000006802.1 (A0A3Q4GHN4)
  L-citrulline + L-aspartate + ATP = 2-(N(omega)-L-arginino)succinate + AMP + diphosphate + H(+) [RHEA:10932]

Sub-pathway: L-ornithine and urea from L-arginine
Step 1 of 1: arginase (EC 3.5.3.1). Genes: ENSNBRG00000001864.1 (A0A3Q4GGZ8), ENSNBRG00000003727.1 (A0A3Q4M923)
  L-arginine + H2O = urea + L-ornithine [RHEA:20569]

Not placed at a step:
Other members. Genes: ENSNBRG00000005455.1 (A0A3Q4GEA6)
